# Lipid metabolism > glycerolipid biosynthesis > triacylglycerol

Organism: Actinidia chinensis
Source: MapMan bin assignment (PLAZA 5.0)

Lipid metabolism > glycerolipid biosynthesis > triacylglycerol > acyl-CoA:diacylglycerol acyltransferase activities (5):
Actinidia17141, Actinidia25240, Actinidia01071, Actinidia22865, Actinidia18514

Lipid metabolism > glycerolipid biosynthesis > triacylglycerol > phospholipid:diacylglycerol acyltransferase activities (8):
Actinidia07201 Actinidia24170 Actinidia26035 Actinidia39087 Actinidia38463 Actinidia14342 Actinidia29917 Actinidia39088

Identifier: 5.2.3
Parent bin: Lipid metabolism > glycerolipid biosynthesis
Child terms with annotated genes: Lipid metabolism > glycerolipid biosynthesis > triacylglycerol > acyl-CoA:diacylglycerol acyltransferase activities (5); Lipid metabolism > glycerolipid biosynthesis > triacylglycerol > phospholipid:diacylglycerol acyltransferase activities (8)
